A KEGG organism pathway
Organism: Alicyclobacillus acidocaldarius subsp. acidocaldarius DSM 446 (Prokaryotes > Bacteria > Bacilli > Alicyclobacillus)
Projected from a reference pathway through KEGG orthologs, so not all of it need apply to this organism.

[Reaction sequence 1]
Step 1: UMP <=> UDP. ATP + UMP <=> ADP + UDP (R00158, EC 2.7.4.22). Catalysed by uridylate kinase: Aaci_1421.
Step 2: UDP <=> UTP. ATP + UDP <=> ADP + UTP (R00156, EC 2.7.4.6). Catalysed by nucleoside-diphosphate kinase: Aaci_1691.
Step 3: UTP => CTP. ATP + UTP + Ammonia <=> ADP + Orthophosphate + CTP (R00571, EC 6.3.4.2). Catalysed by CTP synthase: Aaci_2785. Alternatively: ATP + UTP + L-Glutamine + H2O <=> ADP + Orthophosphate + CTP + L-Glutamate (R00573, EC 6.3.4.2). Catalysed by CTP synthase: Aaci_2785.
Step 4: CTP <=> CDP. ATP + CDP <=> ADP + CTP (R00570, EC 2.7.4.6). Catalysed by nucleoside-diphosphate kinase: Aaci_1691.

[Reaction sequence 2]
Step 1: ADP => dADP. dADP + Thioredoxin disulfide + H2O <=> Thioredoxin + ADP (R02017, EC 1.17.4.1). Catalysed by ribonucleoside-diphosphate reductase alpha chain: Aaci_1599, Aaci_1886; ribonucleoside-diphosphate reductase beta chain: Aaci_0133, Aaci_1600.
Step 2: dADP => dATP. ATP + dADP <=> ADP + dATP (R01137, EC 2.7.4.6). Catalysed by nucleoside-diphosphate kinase: Aaci_1691.
Step 3: New starting compound: GDP => dGDP. dGDP + Thioredoxin disulfide + H2O <=> GDP + Thioredoxin (R02019, EC 1.17.4.1). Catalysed by ribonucleoside-diphosphate reductase alpha chain: Aaci_1599, Aaci_1886; ribonucleoside-diphosphate reductase beta chain: Aaci_0133, Aaci_1600.
Step 4: dGDP => dGTP. ATP + dGDP <=> ADP + dGTP (R01857, EC 2.7.4.6). Catalysed by nucleoside-diphosphate kinase: Aaci_1691.
Step 5: New starting compound: CDP => dCDP. dCDP + Thioredoxin disulfide + H2O <=> Thioredoxin + CDP (R02024, EC 1.17.4.1). Catalysed by ribonucleoside-diphosphate reductase alpha chain: Aaci_1599, Aaci_1886; ribonucleoside-diphosphate reductase beta chain: Aaci_0133, Aaci_1600.
Step 6: dCDP <=> dCTP. ATP + dCDP <=> ADP + dCTP (R02326, EC 2.7.4.6). Catalysed by nucleoside-diphosphate kinase: Aaci_1691.
Step 7: New starting compound: UDP => dUDP. dUDP + Thioredoxin disulfide + H2O <=> Thioredoxin + UDP (R02018, EC 1.17.4.1). Catalysed by ribonucleoside-diphosphate reductase alpha chain: Aaci_1599, Aaci_1886; ribonucleoside-diphosphate reductase beta chain: Aaci_0133, Aaci_1600.
Step 8: dUDP <=> dUTP. ATP + dUDP <=> ADP + dUTP (R02331, EC 2.7.4.6). Catalysed by nucleoside-diphosphate kinase: Aaci_1691.

[Reaction sequence 3]
Step 1: L-Glutamine => Carbamoyl phosphate. 2 ATP + L-Glutamine + HCO3- + H2O <=> 2 ADP + Orthophosphate + L-Glutamate + Carbamoyl phosphate (R00575, EC 6.3.5.5). Catalysed by carbamoyl-phosphate synthase large subunit: Aaci_1308; carbamoyl-phosphate synthase small subunit: Aaci_1307.
Step 2: Carbamoyl phosphate => N-Carbamoyl-L-aspartate. Carbamoyl phosphate + L-Aspartate <=> Orthophosphate + N-Carbamoyl-L-aspartate (R01397, EC 2.1.3.2). Catalysed by aspartate carbamoyltransferase catalytic subunit: Aaci_1305.
Step 3: N-Carbamoyl-L-aspartate <=> (S)-Dihydroorotate. (S)-Dihydroorotate + H2O <=> N-Carbamoyl-L-aspartate (R01993, EC 3.5.2.3). Catalysed by dihydroorotase: Aaci_1306.
Step 4: (S)-Dihydroorotate <=> Orotate. (S)-Dihydroorotate + Quinone <=> Orotate + Hydroquinone (R01868, EC 1.3.5.2). Catalysed by dihydroorotate dehydrogenase: Aaci_0981.
Step 5: Orotate + 5-Phospho-alpha-D-ribose 1-diphosphate <=> Orotidine 5'-phosphate. Orotidine 5'-phosphate + Diphosphate <=> Orotate + 5-Phospho-alpha-D-ribose 1-diphosphate (R01870, EC 2.4.2.10). Catalysed by orotate phosphoribosyltransferase: Aaci_1310.
Step 6: Orotidine 5'-phosphate => UMP. Orotidine 5'-phosphate <=> UMP + CO2 (R00965, EC 4.1.1.23). Catalysed by orotidine-5'-phosphate decarboxylase: Aaci_1309.

[Reaction sequence 4 (genes listed for only part of it)]
Step 1: UDP => dUDP. Reaction R02018 (Aaci_1599, Aaci_1886, Aaci_0133, Aaci_1600), as in step 7 of reaction sequence 2.
Step 2: dUDP <=> dUTP. Reaction R02331 (Aaci_1691), as in step 8 of reaction sequence 2.
Step 3: dUTP => dUMP. dUTP + H2O <=> dUMP + Diphosphate (R02100, EC 3.6.1.23). Catalysed by dUTP diphosphatase: Aaci_1445.
Step 4: dUMP => dTMP. Reaction R02101 or R06613. No gene is listed for this step.
Step 5: dTMP => dTDP. ATP + dTMP <=> ADP + dTDP (R02094, EC 2.7.4.9). Catalysed by dTMP kinase: Aaci_0121.
Step 6: dTDP <=> dTTP. ATP + dTDP <=> ADP + dTTP (R02093, EC 2.7.4.6). Catalysed by nucleoside-diphosphate kinase: Aaci_1691.

[Further reactions]
  Uracil => UMP. UMP + Diphosphate <=> Uracil + 5-Phospho-alpha-D-ribose 1-diphosphate (R00966, EC 2.4.2.9). Catalysed by uracil phosphoribosyltransferase: Aaci_2767; pyrimidine operon attenuation protein / uracil phosphoribosyltransferase: Aaci_1304.
  UMP => Uridine. UMP + H2O <=> Uridine + Orthophosphate (R00963, EC 3.1.3.5). Catalysed by 5'-nucleotidase: Aaci_0435; 5'/3'-nucleotidase: Aaci_1643.
  Uridine <=> Uracil. Uridine + Orthophosphate <=> Uracil + alpha-D-Ribose 1-phosphate (R01876, EC 2.4.2.2). Catalysed by pyrimidine-nucleoside phosphorylase: Aaci_0737.
  dUMP => dUDP. ATP + dUMP <=> ADP + dUDP (R02098, EC 2.7.4.9). Catalysed by dTMP kinase: Aaci_0121.
  dUMP => Deoxyuridine. dUMP + H2O <=> Deoxyuridine + Orthophosphate (R02102, EC 3.1.3.5). Catalysed by 5'-nucleotidase: Aaci_0435; 5'/3'-nucleotidase: Aaci_1643.
  Deoxyuridine => dUMP. ATP + Deoxyuridine <=> ADP + dUMP (R02099, EC 2.7.1.21). Catalysed by thymidine kinase: Aaci_0070.
  Deoxyuridine <=> Uracil. Deoxyuridine + Orthophosphate <=> Uracil + 2-Deoxy-D-ribose 1-phosphate (R02484, EC 2.4.2.2). Catalysed by pyrimidine-nucleoside phosphorylase: Aaci_0737.
  dTMP => Thymidine. dTMP + H2O <=> Thymidine + Orthophosphate (R01569, EC 3.1.3.5). Catalysed by 5'-nucleotidase: Aaci_0435; 5'/3'-nucleotidase: Aaci_1643.
  Thymidine => dTMP. ATP + Thymidine <=> ADP + dTMP (R01567, EC 2.7.1.21). Catalysed by thymidine kinase: Aaci_0070.
  Thymidine <=> Thymine + 2-Deoxy-D-ribose 1-phosphate. Thymidine + Orthophosphate <=> Thymine + 2-Deoxy-D-ribose 1-phosphate (R01570, EC 2.4.2.2). Catalysed by pyrimidine-nucleoside phosphorylase: Aaci_0737.
  dTTP => dTMP. dTTP + H2O <=> dTMP + Diphosphate (R11323, EC 3.6.1.-). Catalysed by nucleoside triphosphate pyrophosphatase: Aaci_0906.
  UTP => UMP. UTP + H2O <=> UMP + Diphosphate (R00662, EC 3.6.1.-). Catalysed by nucleoside triphosphate pyrophosphatase: Aaci_0906.
  CTP => CMP. CTP + H2O <=> CMP + Diphosphate (R00515, EC 3.6.1.-). Catalysed by nucleoside triphosphate pyrophosphatase: Aaci_0906.
  Cytosine <=> Cytidine. Cytidine + Orthophosphate <=> Cytosine + alpha-D-Ribose 1-phosphate (R02296, EC 2.4.2.2). Catalysed by pyrimidine-nucleoside phosphorylase: Aaci_0737.
  CMP => Cytidine. CMP + H2O <=> Cytidine + Orthophosphate (R00511, EC 3.1.3.5). Catalysed by 5'-nucleotidase: Aaci_0435; 5'/3'-nucleotidase: Aaci_1643.
  CMP <=> CDP. ATP + CMP <=> ADP + CDP (R00512, EC 2.7.4.25). Catalysed by CMP/dCMP kinase: Aaci_1705.
  dCMP => dUMP. dCMP + H2O <=> dUMP + Ammonia (R01663, EC 3.5.4.12). Catalysed by dCMP deaminase: Aaci_0194.
  dCMP => Deoxycytidine. dCMP + H2O <=> Deoxycytidine + Orthophosphate (R01664, EC 3.1.3.5). Catalysed by 5'-nucleotidase: Aaci_0435; 5'/3'-nucleotidase: Aaci_1643.
  dCMP <=> dCDP. ATP + dCMP <=> ADP + dCDP (R01665, EC 2.7.4.25). Catalysed by CMP/dCMP kinase: Aaci_1705.
  2'-Deoxy-5-hydroxymethylcytidine-5'-diphosphate => 2'-Deoxy-5-hydroxymethylcytidine-5'-triphosphate. 2'-Deoxy-5-hydroxymethylcytidine-5'-diphosphate + ATP <=> 2'-Deoxy-5-hydroxymethylcytidine-5'-triphosphate + ADP (R00139, EC 2.7.4.6). Catalysed by nucleoside-diphosphate kinase: Aaci_1691.
  Deoxycytidine => Deoxyuridine. Deoxycytidine + H2O <=> Deoxyuridine + Ammonia (R02485, EC 3.5.4.5). Catalysed by cytidine deaminase: Aaci_0009.
  Cytidine => Uridine. Cytidine + H2O <=> Uridine + Ammonia (R01878, EC 3.5.4.5). Catalysed by cytidine deaminase: Aaci_0009.
  3'-UMP => Uridine. 3'-UMP + H2O <=> Uridine + Orthophosphate (R01877, EC 3.1.3.6). Catalysed by 5'/3'-nucleotidase: Aaci_1643.
  3'-CMP => Cytidine. 3'-CMP + H2O <=> Cytidine + Orthophosphate (R02370, EC 3.1.3.6). Catalysed by 5'/3'-nucleotidase: Aaci_1643.

The pathway described above: Pyrimidine metabolism - Alicyclobacillus acidocaldarius subsp. acidocaldarius DSM 446
KEGG pathway aac00240
Class: Metabolism > Nucleotide metabolism

[Modules complete in this genome]
  Pyrimidine ribonucleotide biosynthesis, UMP => UDP/UTP,CDP/CTP (M00052)
  Deoxyribonucleotide biosynthesis, ADP/GDP/CDP/UDP => dATP/dGTP/dCTP/dUTP (M00053)
